L-lysine biosynthesis via DAP pathway in Paracoccus methylarcula

Class: Amino-acid biosynthesis. Proteins placed by automatic annotation (unreviewed entries).

Sub-pathway: (S)-tetrahydrodipicolinate from L-aspartate
Step 2 of 4: aspartate-semialdehyde dehydrogenase (EC 1.2.1.11). Genes: asd (A7A09_007925, A0A3R7P4X0)
  L-aspartate 4-semialdehyde + phosphate + NADP(+) = 4-phospho-L-aspartate + NADPH + H(+) [RHEA:24284]
Step 3 of 4: 4-hydroxy-tetrahydrodipicolinate synthase (EC 4.3.3.7). Genes: dapA (A7A09_006135, A0A3R7LIJ8)
  L-aspartate 4-semialdehyde + pyruvate = (2S,4S)-4-hydroxy-2,3,4,5-tetrahydrodipicolinate + H2O + H(+) [RHEA:34171]
Step 4 of 4: 4-hydroxy-tetrahydrodipicolinate reductase (EC 1.17.1.8). Genes: dapB (A7A09_007875, A0A422QY39)
  (S)-2,3,4,5-tetrahydrodipicolinate + NADP(+) + H2O = (2S,4S)-4-hydroxy-2,3,4,5-tetrahydrodipicolinate + NADPH + H(+) [RHEA:35331]
  (S)-2,3,4,5-tetrahydrodipicolinate + NAD(+) + H2O = (2S,4S)-4-hydroxy-2,3,4,5-tetrahydrodipicolinate + NADH + H(+) [RHEA:35323]

Sub-pathway: LL-2,6-diaminopimelate from (S)-tetrahydrodipicolinate (succinylase route)
Step 1 of 3: 2,3,4,5-tetrahydropyridine-2,6-dicarboxylate N-succinyltransferase (EC 2.3.1.117). Genes: dapD (A7A09_010155, A0A422QXP4)
  (S)-2,3,4,5-tetrahydrodipicolinate + succinyl-CoA + H2O = (S)-2-succinylamino-6-oxoheptanedioate + CoA [RHEA:17325]
Step 3 of 3: succinyl-diaminopimelate desuccinylase (EC 3.5.1.18). Genes: A7A09_015445 (A0A3R7NAP0), dapE (A7A09_018695, A0A422QT88)
  N-succinyl-(2S,6S)-2,6-diaminopimelate + H2O = (2S,6S)-2,6-diaminopimelate + succinate [RHEA:22608]

Sub-pathway: DL-2,6-diaminopimelate from LL-2,6-diaminopimelate
Step 1 of 1: diaminopimelate epimerase (EC 5.1.1.7). Genes: dapF (A7A09_014070, A0A422QVP5)
  (2S,6S)-2,6-diaminopimelate = meso-2,6-diaminopimelate [RHEA:15393]

Sub-pathway: L-lysine from DL-2,6-diaminopimelate
Step 1 of 1: diaminopimelate decarboxylase (EC 4.1.1.20). Genes: lysA (A7A09_002030, A0A3R7LJK3)
  meso-2,6-diaminopimelate + H(+) = L-lysine + CO2 [RHEA:15101]
